# Pancreatic cancer - Equus asinus (ass)
KEGG pathway eai05212
Organism: Equus asinus (ass) (Eukaryotes > Animals > Mammals > Perissodactyla)
The steps and any description are KEGG's general ones. This genome's genes are matched to them by orthology.
Class: Human Diseases > Cancer: specific types

Interactions and regulation (reference wiring, genes placed by orthology)
  KRAS/106829397 [KRAS] activates PIK3CA group (PIK3CA, PIK3CD, PIK3CB, PIK3R3, PIK3R2, PIK3R1), BRAF group (BRAF, RAF1, ARAF, 106830991 [RAF1]) and 123286146 [RALGDS]/123286149 [RALGDS]/123286150 [RALGDS].
  BRAF group activates MAP2K1 by phosphorylation.
  MAP2K1 activates MAPK3/MAPK1 and MAPK8/MAPK10/MAPK9 by phosphorylation.
  123286146 [RALGDS]/123286149 [RALGDS]/123286150 [RALGDS] activates RALA/RALB.
  RALA/RALB activates RALBP1 and PLD2/PLD1.
  PLD2/PLD1 activates Phosphatidate.
  RALBP1 inhibits RAC1 group (RAC1, CDC42, RAC2, RAC3).
  Phosphatidylinositol-3,4,5-trisphosphate activates PIK3CA group, ARHGEF6 and AKT3/AKT1/AKT2.
  ARHGEF6 activates RAC1/RAC2/RAC3.
  RAC1/RAC2/RAC3 activates NFKB1/RELA.
  AKT3/AKT1/AKT2 activates CHUK/IKBKB/IKBKG by phosphorylation.
  AKT3/AKT1/AKT2 inhibits BAD and CASP9 by phosphorylation.
  BAD inhibits BCL2L1.
  CHUK/IKBKB/IKBKG activates NFKB1/RELA.
  TGFA activates EGFR.
  EGFR binds ERBB2.
  EGF activates EGFR.
  The complex of ERBB2 + EGFR activates JAK1.
  The complex of ERBB2 + EGFR acts indirectly on PIK3CA group.
  PIK3CA group activates Phosphatidylinositol-3,4,5-trisphosphate.
  AKT3/AKT1/AKT2 activates BCL2L1.
  AKT3/AKT1/AKT2 acts indirectly on NFKB1/RELA.
  AKT3/AKT1/AKT2 activates MTOR by phosphorylation.
  MTOR activates RPS6KB2/RPS6KB1.
  NFKB1/RELA induces expression of VEGFA.
  JAK1 activates STAT3 and STAT1 by phosphorylation.
  STAT1 induces expression of VEGFA.
  STAT3 induces expression of VEGFA.
  106824796 [CDKN2A] dissociates from CDK4/CDK6 (missing interaction).
  CDK4/CDK6 binds CCND1.
  TP53 has lost its interaction with CDKN1A, GADD45A/GADD45G/GADD45B, BAX, BAK1, DDB2 and POLK.
  The complex of CDK4/CDK6 + CCND1 phosphorylates RB1.
  RB1 dissociates from E2F1/E2F2/E2F3.
  TGFB1/TGFB2/TGFB3 activates the complex of TGFBR1 + TGFBR2.
  The complex of TGFBR1 + TGFBR2 activates SMAD2/SMAD3 by phosphorylation.
  SMAD2/SMAD3 binds SMAD4.
  TGFBR1 binds TGFBR2.
  BRCA2 binds RAD51.

Genes
  PIK3CA (106829313): phosphatidylinositol 4,5-bisphosphate 3-kinase catalytic subunit alpha isoform isoform X1 [K00922; EC 2.7.1.153]
  PIK3CD (106836695): phosphatidylinositol 4,5-bisphosphate 3-kinase catalytic subunit delta isoform isoform X1 [K00922; EC 2.7.1.153]
  PIK3CB (106838100): phosphatidylinositol 4,5-bisphosphate 3-kinase catalytic subunit beta isoform [K00922; EC 2.7.1.153]
  PLD2 (106844149): phospholipase D2 isoform X1 [K01115; EC 3.1.4.4]
  PLD1 (106847524): LOW QUALITY PROTEIN: phospholipase D1 [K01115; EC 3.1.4.4]
  CDK4 (106833016): cyclin-dependent kinase 4 [K02089; EC 2.7.11.22]
  CDK6 (106832259): cyclin-dependent kinase 6 [K02091; EC 2.7.11.22]
  BAD (106833626): bcl2-associated agonist of cell death [K02158]
  BAX (106838268): apoptosis regulator BAX isoform X1 [K02159]
  NFKB1 (106825951): nuclear factor NF-kappa-B p105 subunit isoform X1 [K02580]
  PIK3R3 (106822593): phosphoinositide-3-kinase regulatory subunit alpha/beta/delta [K02649]
  PIK3R2 (106824993): LOW QUALITY PROTEIN: phosphatidylinositol 3-kinase regulatory subunit beta [K02649]
  PIK3R1 (106840141): phosphatidylinositol 3-kinase regulatory subunit alpha isoform X2 [K02649]
  POLK (106824006): DNA polymerase kappa isoform X1 [K03511; EC 2.7.7.7]
  EGF (106829795): LOW QUALITY PROTEIN: pro-epidermal growth factor [K04357]
  EGFR (106824133): epidermal growth factor receptor isoform X1 [K04361; EC 2.7.10.1]
  BRAF (106842618): serine/threonine-protein kinase B-raf isoform X8 [K04365; EC 2.7.11.1]
  RAF1 (106829345): RAF proto-oncogene serine/threonine-protein kinase isoform X1 [K04366; EC 2.7.11.1]
  106830991: LOW QUALITY PROTEIN: RAF proto-oncogene serine/threonine-protein kinase-like [K04366; EC 2.7.11.1]
  MAP2K1 (106840602): dual specificity mitogen-activated protein kinase kinase 1 isoform X1 [K04368; EC 2.7.12.2]
  MAPK3 (106845632): mitogen-activated protein kinase 3 [K04371; EC 2.7.11.24]
  MAPK1 (106848262): mitogen-activated protein kinase 1 [K04371; EC 2.7.11.24]
  TGFBR2 (106830994): TGF-beta receptor type-2 isoform X1 [K04388; EC 2.7.11.30]
  RAC1 (106840518): ras-related C3 botulinum toxin substrate 1 isoform X1 [K04392]
  CDC42 (106840004): cell division control protein 42 homolog isoform X1 [K04393]
  CASP9 (106828005): caspase-9 isoform X2 [K04399; EC 3.4.22.62]
  GADD45A (106825069): growth arrest and DNA damage-inducible protein GADD45 alpha [K04402]
  GADD45G (106825118): growth arrest and DNA damage-inducible protein GADD45 gamma [K04402]
  GADD45B (106834158): growth arrest and DNA damage-inducible protein GADD45 beta [K04402]
  MAPK8 (106831384): mitogen-activated protein kinase 8 isoform X1 [K04440; EC 2.7.11.24]
  MAPK10 (106839421): mitogen-activated protein kinase 10 isoform X2 [K04440; EC 2.7.11.24]
  MAPK9 (106843729): mitogen-activated protein kinase 9 isoform X1 [K04440; EC 2.7.11.24]
  TP53 (106844218): cellular tumor antigen p53 [K04451]
  AKT3 (106835457): RAC-gamma serine/threonine-protein kinase isoform X1 [K04456; EC 2.7.11.1]
  AKT1 (106839597): RAC-alpha serine/threonine-protein kinase [K04456; EC 2.7.11.1]
  AKT2 (106843289): RAC-beta serine/threonine-protein kinase [K04456; EC 2.7.11.1]
  CHUK (106846705): inhibitor of nuclear factor kappa-B kinase subunit alpha isoform X1 [K04467; EC 2.7.11.10]
  RAD51 (106830877): DNA repair protein RAD51 homolog 1 [K04482]
  SMAD2 (106831216): mothers against decapentaplegic homolog 2 isoform X1 [K04500]
  SMAD4 (106834799): mothers against decapentaplegic homolog 4 [K04501]
  CCND1 (106844248): G1/S-specific cyclin-D1 [K04503]
  BCL2L1 (106833712): bcl-2-like protein 1 isoform X1 [K04570]
  TGFBR1 (106842924): TGF-beta receptor type-1 isoform X1 [K04674; EC 2.7.11.30]
  RPS6KB2 (106833496): ribosomal protein S6 kinase beta-2 [K04688; EC 2.7.11.1]
  RPS6KB1 (106841135): ribosomal protein S6 kinase beta-1 isoform X1 [K04688; EC 2.7.11.1]
  STAT3 (106826327): signal transducer and activator of transcription 3 isoform X1 [K04692]
  RELA (106833569): transcription factor p65 isoform X1 [K04735]
  ERBB2 (106826341): receptor tyrosine-protein kinase erbB-2 [K05083; EC 2.7.10.1]
  VEGFA (106828747): vascular endothelial growth factor A isoform X1 [K05448]
  ARHGEF6 (106825787): rho guanine nucleotide exchange factor 6 isoform X2 [K05729]
  RB1 (106829635): retinoblastoma-associated protein isoform X1 [K06618]
  E2F3 (106847694): transcription factor E2F3 isoform X3 [K06620]
  106824796: cyclin-dependent kinase 4 inhibitor B-like isoform X1 [K06621]
  CDKN1A (106824579): cyclin-dependent kinase inhibitor 1 [K06625]
  MTOR (106836676): serine/threonine-protein kinase mTOR isoform X3 [K07203; EC 2.7.11.1]
  IKBKB (106828957): inhibitor of nuclear factor kappa-B kinase subunit beta isoform X1 [K07209; EC 2.7.11.10]
  IKBKG (106828814): NF-kappa-B essential modulator isoform X1 [K07210]
  KRAS (106825548): GTPase KRas isoform X2 [K07827]
  106829397: GTPase KRas [K07827]
  RALA (106841046): Ras-related protein Ral-A [K07834]
  RALB (106841827): Ras-related protein Ral-B [K07835]
  RAC2 (106837585): ras-related C3 botulinum toxin substrate 2 isoform X1 [K07860]
  RAC3 (106846070): ras-related C3 botulinum toxin substrate 3 isoform X1 [K07861]
  123286146: ral guanine nucleotide dissociation stimulator-like [K08732]
  123286149: ral guanine nucleotide dissociation stimulator-like [K08732]
  123286150: ral guanine nucleotide dissociation stimulator-like [K08732]
  RALBP1 (106828655): RalA-binding protein 1 [K08773]
  TGFA (106828311): protransforming growth factor alpha isoform X1 [K08774]
  BRCA2 (106835608): breast cancer type 2 susceptibility protein [K08775]
  ARAF (106847984): serine/threonine-protein kinase A-Raf isoform X1 [K08845; EC 2.7.11.1]
  E2F2 (106839983): transcription factor E2F2 [K09389]
  DDB2 (106844006): DNA damage-binding protein 2 [K10140]
  JAK1 (106838751): tyrosine-protein kinase JAK1 isoform X1 [K11217; EC 2.7.10.2]
  STAT1 (106828796): signal transducer and activator of transcription 1-alpha/beta [K11220]
  TGFB1 (106843812): transforming growth factor beta-1 proprotein isoform X1 [K13375]
  TGFB2 (106836714): transforming growth factor beta-2 proprotein isoform X1 [K13376]
  TGFB3 (106830938): transforming growth factor beta-3 proprotein isoform X1 [K13377]
  BAK1 (106834586): bcl-2 homologous antagonist/killer [K14021]
  E2F1 (106823225): LOW QUALITY PROTEIN: transcription factor E2F1 [K17454]
  SMAD3 (106840608): mothers against decapentaplegic homolog 3 isoform X1 [K23605]
